A KEGG organism pathway
Organism: Prevotella multiformis (Prokaryotes > Bacteria > Bacteroidota > Prevotella)
The steps and any description are KEGG's general ones. This genome's genes are matched to them by orthology.
Only part of this genome's gene assignments is listed here.

Interactions and regulation (reference wiring, genes placed by orthology):
- Key: -> activation, -| inhibition, => induced expression, =| repressed expression, --- binding, -+- dissociation, ..> indirect effect, -/- lost interaction, ... state change.
- Orthophosphate is linked to J4864_08130 [phoR] (relation type not given)

Genes:
- J4864_01565: cytochrome ubiquinol oxidase subunit I [K00425; EC 7.1.1.7]
- J4864_01570: cytochrome d ubiquinol oxidase subunit II [K00426; EC 7.1.1.7]
- J4864_01390: UDP-N-acetyl glucosamine 2-epimerase [K01791; EC 5.1.3.14]
- J4864_01090: glutamine synthetase [K01915; EC 6.3.1.2]
- J4864_04265: glutamine synthetase III [K01915; EC 6.3.1.2]
- dnaA (J4864_11665): chromosomal replication initiator protein [K02313]
- rpoN (J4864_05300): RNA polymerase sigma-54 factor [K03092]
- J4864_02150: trypsin-like peptidase domain-containing protein [K04771; EC 3.4.21.107]
- J4864_08130: HAMP domain-containing histidine kinase [K07636; EC 2.7.13.3]
- J4864_02210: polysaccharide biosynthesis tyrosine autokinase [K16692; EC 2.7.10.3]

The pathway described above: Two-component system - Prevotella multiformis
KEGG pathway pmuf02020
Class: Environmental Information Processing > Signal transduction
